Polypeptide chain elongation in Sphingomonas rhizophila

Class: Protein biosynthesis. Proteins placed by automatic annotation (unreviewed entries).

Other members. Genes: efp (H9L12_05915, A0A7G9SDV7)
